Lactobacillus kefiri strain OG2 (Tjmoutinho/Lactobacillus): Exchange and demand reactions
Organism: Lentilactobacillus kefiri
98 reactions.

Boundary reactions, extracellular, both ways: H+; L-methionine R-oxide; Pb; Glycine; L-alanylglycine; ala-L-Thr-L; ala-L-glu-L; Salicin; Cd2+; GLUM; D-Fructose; Glycerol-3-phosphate; H2O; L-Glutamate; Na+; Cu2+; L-Arabinose; D-Mannitol; Cys-Gly; GLCN; NH3; L-Arginine; Ornithine; Maltose; Glycerol; Gly-Met; Phosphate; L-Methionine; Zn2+; ala-L-asp-L; Sucrose; Dulcose; Gly-Phe; D-Serine; L-Serine; Xylose; D-Methionine; N-Acetyl-D-glucosamine; Butyro-betaine; Gly-Cys; Ursin; XAN; Gly-Gln; Allantoin; Sorbitol; D-Alanine; Galactose; Cytosine; Mg; D-Mannose; Thiamin; L-Lysine; BET; Gly-Tyr; fe3; Mn2+; Co2+; ARSENOBETAINE; L-Methionine S-oxide; 2-Oxoglutarate; Hg2+; Ala-Leu; gly-asp-L; D-Glucose; TRHL; HYXN; crotonobetaine; gly-pro-L; Gly-Leu; O2; gly-glu-L; Ala-Gln; Uracil; L-Glutamine; met-L-ala-L; gly-asn-L; K+; LACT; Ala-His; CO2; Heme; CoA; 4-Hydroxybenzoate; Cobinamide; ocdca; Nicotinamide ribonucleotide; Riboflavin; Cl-; dGTP; Spermidine; L-Valine; Menaquinone 7; Ca2+; Sulfate; L-Isoleucine; PAN; Folate.

Boundary reactions, cytosol, both ways: Biomass.